Organism: Mycolicibacterium brisbanense. Proteins placed by automatic annotation (unreviewed entries).

Sub-pathway: L-histidine from 5-phospho-alpha-D-ribose 1-diphosphate
Step 1 of 9: ATP phosphoribosyltransferase (EC 2.4.2.17). Genes: hisG (RMCB_4343, A0A100W263)
  1-(5-phospho-beta-D-ribosyl)-ATP + diphosphate = 5-phospho-alpha-D-ribose 1-diphosphate + ATP [RHEA:18473]
Step 2 of 9: phosphoribosyl-ATP diphosphatase (EC 3.6.1.31). Genes: hisE (RMCB_4342, A0A100W2D2)
  1-(5-phospho-beta-D-ribosyl)-ATP + H2O = 1-(5-phospho-beta-D-ribosyl)-5'-AMP + diphosphate + H(+) [RHEA:22828]
Step 3 of 9: phosphoribosyl-AMP cyclohydrolase (EC 3.5.4.19); phosphoribosyl-ATP diphosphatase (EC 3.6.1.31). Genes: hisI (RMCB_1893, A0A117I512)
  1-(5-phospho-beta-D-ribosyl)-5'-AMP + H2O = 1-(5-phospho-beta-D-ribosyl)-5-[(5-phospho-beta-D-ribosylamino)methylideneamino]imidazole-4-carboxamide [RHEA:20049]
  1-(5-phospho-beta-D-ribosyl)-ATP + H2O = 1-(5-phospho-beta-D-ribosyl)-5'-AMP + diphosphate + H(+) [RHEA:22828]
Step 4 of 9: 1-(5-phosphoribosyl)-5-[(5-phosphoribosylamino)methylideneamino]imidazole-4-carboxamide isomerase (EC 5.3.1.16); phosphoribosylanthranilate isomerase (EC 5.3.1.24). Genes: priA (RMCB_1890, A0A100VXJ1)
  1-(5-phospho-beta-D-ribosyl)-5-[(5-phospho-beta-D-ribosylamino)methylideneamino]imidazole-4-carboxamide = 5-[(5-phospho-1-deoxy-D-ribulos-1-ylimino)methylamino]-1-(5-phospho-beta-D-ribosyl)imidazole-4-carboxamide [RHEA:15469]
  N-(5-phospho-beta-D-ribosyl)anthranilate = 1-(2-carboxyphenylamino)-1-deoxy-D-ribulose 5-phosphate [RHEA:21540]
Step 5 of 9: imidazole glycerol-phosphate synthase (EC 4.3.2.10). Genes: hisF (RMCB_1892, A0A100VXF3)
  5-[(5-phospho-1-deoxy-D-ribulos-1-ylimino)methylamino]-1-(5-phospho-beta-D-ribosyl)imidazole-4-carboxamide + L-glutamine = D-erythro-1-(imidazol-4-yl)glycerol 3-phosphate + 5-amino-1-(5-phospho-beta-D-ribosyl)imidazole-4-carboxamide + L-glutamate + H(+) [RHEA:24793]
Step 5 of 9: imidazole glycerol-phosphate synthase (EC 4.3.2.10); glutaminase (EC 3.5.1.2). Genes: hisH (RMCB_1889, A0A100VXJ4)
  5-[(5-phospho-1-deoxy-D-ribulos-1-ylimino)methylamino]-1-(5-phospho-beta-D-ribosyl)imidazole-4-carboxamide + L-glutamine = D-erythro-1-(imidazol-4-yl)glycerol 3-phosphate + 5-amino-1-(5-phospho-beta-D-ribosyl)imidazole-4-carboxamide + L-glutamate + H(+) [RHEA:24793]
  L-glutamine + H2O = L-glutamate + NH4(+) [RHEA:15889]
Step 6 of 9: imidazoleglycerol-phosphate dehydratase (EC 4.2.1.19). Genes: hisB (RMCB_1888, A0A100VXF2)
  D-erythro-1-(imidazol-4-yl)glycerol 3-phosphate = 3-(imidazol-4-yl)-2-oxopropyl phosphate + H2O [RHEA:11040]
Step 7 of 9: histidinol-phosphate transaminase (EC 2.6.1.9). Genes: hisC (RMCB_1887, A0A100VXP2)
  L-histidinol phosphate + 2-oxoglutarate = 3-(imidazol-4-yl)-2-oxopropyl phosphate + L-glutamate [RHEA:23744]
Step 8 of 9: histidinol-phosphatase (EC 3.1.3.15). Genes: RMCB_0829 (A0A117I4C6)
  L-histidinol phosphate + H2O = L-histidinol + phosphate [RHEA:14465]
Step 9 of 9: histidinol dehydrogenase (EC 1.1.1.23). Genes: hisD (RMCB_1886, A0A100VXH6)
  L-histidinol + 2 NAD(+) + H2O = L-histidine + 2 NADH + 3 H(+) [RHEA:20641]

Not placed at a step:
Other members. Genes: RMCB_3812 (A0A100W141)

Pathway: L-histidine biosynthesis (amino-acid biosynthesis) in Mycolicibacterium brisbanense.
